# Olfactory transduction - Rhinopithecus roxellana (golden snub-nosed monkey)
KEGG pathway rro04740
Organism: Rhinopithecus roxellana (golden snub-nosed monkey) (Eukaryotes > Animals > Mammals > Primates)
Projected from a reference pathway through KEGG orthologs, so not all of it need apply to this organism.
Class: Organismal Systems > Sensory system

Within the compact cilia of the olfactory receptor neurons (ORNs) a cascade of enzymatic activity transduces the binding of an odorant molecule to a receptor into an electrical signal that can be transmitted to the brain. Odorant molecules bind to a receptor protein (R) coupled to an olfactory specific Gs-protein (G) and activate a type III adenylyl cyclase (AC), increasing intracellular cAMP levels. cAMP targets an olfactory-specific cyclic-nucleotide gated ion channel (CNG), allowing cations, particularly Na and Ca, to flow down their electrochemical gradients into the cell, depolarizing the ORN. Furthermore, the Ca entering the cell is able to activate a Ca-activated Cl channel, which would allow Cl to flow out of the cell, thus further increasing the depolarization. Elevated intracellular Ca causes adaptation by at least two different molecular steps: inhibition of the activity of adenylyl cyclase via CAMKII-dependent phosphorylation and down-regulation of the affinity of the CNG channel to cAMP.

Interactions and regulation (reference wiring, genes placed by orthology)
  OR2B3 group (OR2B3, 104653686 [OLFR], 104653688 [OLFR], 104653689 [OLFR], 104653690 [OLFR], 104653692 [OLFR], 104653693 [OLFR], 104653694 [OLFR], 104653695 [OLFR], 104653696 [OLFR], 104653697 [OLFR], 104654297 [OLFR], 104654301 [OLFR], 104654533 [OLFR], 104654534 [OLFR], 104654535 [OLFR], 104654536 [OLFR], 104654537 [OLFR], 104654538 [OLFR], 104654539 [OLFR], 104654540 [OLFR], 104654544 [OLFR], 104654849 [OLFR], 104654854 [OLFR], 104654855 [OLFR], 104654869 [OLFR], 104656249 [OLFR], 104656250 [OLFR], 104656298 [OLFR], 104656300 [OLFR], 104656372 [OLFR], 104656374 [OLFR], 104656375 [OLFR], 104656376 [OLFR], 104656377 [OLFR], 104656378 [OLFR], 104656380 [OLFR], 104656381 [OLFR], 104656382 [OLFR], 104656387 [OLFR], 104656388 [OLFR], 104656391 [OLFR], 104656395 [OLFR], 104656749 [OLFR], 104656752 [OLFR], 104656754 [OLFR], 104656772 [OLFR], 104657024 [OLFR], 104657026 [OLFR], 104657027 [OLFR], 104657029 [OLFR], 104657037 [OLFR], 104657038 [OLFR], 104657041 [OLFR], 104657383 [OLFR], 104657384 [OLFR], 104657386 [OLFR], 104657387 [OLFR], 104657388 [OLFR], 104657697 [OLFR], 104657698 [OLFR], 104657699 [OLFR], 104657701 [OLFR], 104657702 [OLFR], 104657877 [OLFR], 104657878 [OLFR], 104657886 [OLFR], 104658784 [OLFR], 104658785 [OLFR], 104659291 [OLFR], 104659402 [OLFR], 104659508 [OLFR], 104659714 [OLFR], 104659715 [OLFR], 104660224 [OLFR], 104660374 [OLFR], 104660375 [OLFR], 104660377 [OLFR], 104660378 [OLFR], 104660380 [OLFR], 104660383 [OLFR], 104660384 [OLFR], 104660423 [OLFR], 104660452 [OLFR], 104660454 [OLFR], 104660938 [OLFR], 104661010 [OLFR], 104661028 [OLFR], 104661033 [OLFR], 104661136 [OLFR], 104661904 [OLFR], 104662332 [OLFR], 104662334 [OLFR], 104662335 [OLFR], 104662336 [OLFR], 104662337 [OLFR], 104662338 [OLFR], 104662342 [OLFR], 104662344 [OLFR], 104662346 [OLFR], 104663009 [OLFR], 104663383 [OLFR], 104663395 [OLFR], 104663396 [OLFR], 104663397 [OLFR], 104663398 [OLFR], 104663402 [OLFR], 104663404 [OLFR], 104663445 [OLFR], 104665177 [OLFR], 104665180 [OLFR], 104665181 [OLFR], 104665183 [OLFR], 104665185 [OLFR], 104665186 [OLFR], 104665190 [OLFR], 104665202 [OLFR], 104665213 [OLFR], 104665214 [OLFR], 104665216 [OLFR], 104665217 [OLFR], 104665805 [OLFR], 104667054 [OLFR], 104667500 [OLFR], 104667533 [OLFR], 104667622 [OLFR], 104667682 [OLFR], 104668189 [OLFR], 104668191 [OLFR], 104669017 [OLFR], 104669063 [OLFR], 104669064 [OLFR], 104669207 [OLFR], 104669820 [OLFR], 104669821 [OLFR], 104670012 [OLFR], 104670016 [OLFR], 104670779 [OLFR], 104670780 [OLFR], 104670781 [OLFR], 104670782 [OLFR], 104670783 [OLFR], 104670784 [OLFR], 104670785 [OLFR], 104670835 [OLFR], 104670844 [OLFR], 104671203 [OLFR], 104671505 [OLFR], 104671506 [OLFR], 104671522 [OLFR], 104672307 [OLFR], 104672326 [OLFR], 104672344 [OLFR], 104672608 [OLFR], 104672634 [OLFR], 104672787 [OLFR], 104672883 [OLFR], 104672884 [OLFR], 104672886 [OLFR], 104672887 [OLFR], 104672889 [OLFR], 104672890 [OLFR], 104672891 [OLFR], 104673103 [OLFR], 104673104 [OLFR], 104673105 [OLFR], 104673106 [OLFR], 104673107 [OLFR], 104673108 [OLFR], 104673109 [OLFR], 104673110 [OLFR], 104673111 [OLFR], 104673112 [OLFR], 104673113 [OLFR], 104673130 [OLFR], 104673133 [OLFR], 104673135 [OLFR], 104673136 [OLFR], 104673139 [OLFR], 104673142 [OLFR], 104673143 [OLFR], 104673144 [OLFR], 104673145 [OLFR], 104673146 [OLFR], 104673576 [OLFR], 104673639 [OLFR], 104673718 [OLFR], 104673721 [OLFR], 104673722 [OLFR], 104674012 [OLFR], 104674030 [OLFR], 104674031 [OLFR], 104674128 [OLFR], 104674164 [OLFR], 104674913 [OLFR], 104674927 [OLFR], 104674932 [OLFR], 104674933 [OLFR], 104674934 [OLFR], 104674935 [OLFR], 104674936 [OLFR], 104674937 [OLFR], 104674938 [OLFR], 104674941 [OLFR], 104674942 [OLFR], 104674946 [OLFR], 104674953 [OLFR], 104674954 [OLFR], 104674956 [OLFR], 104674993 [OLFR], 104674994 [OLFR], 104675855 [OLFR], 104676761 [OLFR], 104676762 [OLFR], 104676763 [OLFR], 104676767 [OLFR], 104676853 [OLFR], 104676929 [OLFR], 104676930 [OLFR], 104676932 [OLFR], 104677200 [OLFR], 104677201 [OLFR], 104677205 [OLFR], 104677206 [OLFR], 104677241 [OLFR], 104677242 [OLFR], 104677243 [OLFR], 104677244 [OLFR], 104677245 [OLFR], 104677246 [OLFR], 104677247 [OLFR], 104677254 [OLFR], 104677255 [OLFR], 104677268 [OLFR], 104677269 [OLFR], 104677288 [OLFR], 104677448 [OLFR], 104677449 [OLFR], 104677451 [OLFR], 104677518 [OLFR], 104677671 [OLFR], 104677673 [OLFR], 104677674 [OLFR], 104677675 [OLFR], 104677676 [OLFR], 104677677 [OLFR], 104677678 [OLFR], 104677691 [OLFR], 104677693 [OLFR], 104678124 [OLFR], 104678132 [OLFR], 104678140 [OLFR], 104678148 [OLFR], 104678157 [OLFR], 104678161 [OLFR], 104678170 [OLFR], 104678186 [OLFR], 104678187 [OLFR], 104678189 [OLFR], 104678192 [OLFR], 104678194 [OLFR], 104678195 [OLFR], 104678198 [OLFR], 104678204 [OLFR], 104678214 [OLFR], 104678223 [OLFR], 104678233 [OLFR], 104678242 [OLFR], 104678265 [OLFR], 104678283 [OLFR], 104678284 [OLFR], 104678308 [OLFR], 104678310 [OLFR], 104678311 [OLFR], 104679148 [OLFR], 104679159 [OLFR], 104679161 [OLFR], 104679435 [OLFR], 104679436 [OLFR], 104679438 [OLFR], 104679439 [OLFR], 104679440 [OLFR], 104679441 [OLFR], 104679442 [OLFR], 104679456 [OLFR], 104680413 [OLFR], 104680414 [OLFR], 104681130 [OLFR], 104681131 [OLFR], 104681134 [OLFR], 104681135 [OLFR], 104681136 [OLFR], 104681137 [OLFR], 104681138 [OLFR], 104681140 [OLFR], 104681141 [OLFR], 104681143 [OLFR], 104681144 [OLFR], 104681145 [OLFR], 104681146 [OLFR], 104681147 [OLFR], 104681148 [OLFR], 104681155 [OLFR], 104681156 [OLFR], 104681158 [OLFR], 104681159 [OLFR], 104681460 [OLFR], 104681934 [OLFR], 104681968 [OLFR], 104681969 [OLFR], 104681970 [OLFR], 104682280 [OLFR], 104682284 [OLFR], 104682285 [OLFR], 104682286 [OLFR], 104682292 [OLFR], 104682295 [OLFR], 104682641 [OLFR], 104682642 [OLFR], 104682644 [OLFR], 104682647 [OLFR], 104682648 [OLFR], 104682650 [OLFR], 104682652 [OLFR], 115892031 [OLFR], 115893452 [OLFR], 115893488 [OLFR], 115893625 [OLFR], 115893627 [OLFR], 115893631 [OLFR], 115893654 [OLFR], 115897424 [OLFR], 115897462 [OLFR], 115898359 [OLFR], 115898381 [OLFR], 115898993 [OLFR], 115899004 [OLFR], 115899139 [OLFR]) activates GNAL group (GNAL, GNB1, GNG7, GNG13).
  GNAL group activates ADCY3.
  ADCY3 activates 3',5'-Cyclic AMP.
  3',5'-Cyclic AMP activates CNGA2/CNGA4/CNGB1.
  Calcium cation activates ANO2.
  Calcium cation activates NCALD by binding.
  NCALD activates GUCY2D.
  GUCY2D activates 3',5'-Cyclic GMP.
  3',5'-Cyclic GMP activates PRKG1/PRKG2 and CNGA3.
  GRK2/GRK3 inhibits OR2B3 group by phosphorylation.
  3',5'-Cyclic AMP activates PRKACG/PRKACB/104661051 [PKA].
  PRKACG/PRKACB/104661051 [PKA] inhibits OR2B3 group by phosphorylation.
  ARRB2/ARRB1 inhibits OR2B3 group by phosphorylation.
  RGS2 inhibits ADCY3.
  3',5'-Cyclic GMP activates PDE2A.
  Calcium cation activates CALML6 group (CALML6, CALML4, CALM2, CALML5, CALML3, CALM1, CALM3, 104656871 [CALM], 104662055 [CALM], 104674211 [CALM], 104680741 [CALM]) by binding.
  CALML6 group inhibits CNGA2/CNGA4/CNGB1.
  CALML6 group activates CAMK2G group (CAMK2G, CAMK2A, CAMK2B, CAMK2D) and PDE1C/PDE1A/PDE1B.
  CAMK2G group inhibits ADCY3 by phosphorylation.

Genes
  GNB1 (104653553): guanine nucleotide-binding protein G(I)/G(S)/G(T) subunit beta-1 [K04536]
  CALML6 (104653554): calmodulin-like protein 6 isoform X2 [K02183]
  104653686: olfactory receptor [K04257]
  104653688: olfactory receptor [K04257]
  104653689: olfactory receptor [K04257]
  104653690: olfactory receptor [K04257]
  104653692: olfactory receptor [K04257]
  104653693: olfactory receptor [K04257]
  104653694: olfactory receptor [K04257]
  104653695: olfactory receptor [K04257]
  104653696: olfactory receptor [K04257]
  104653697: olfactory receptor [K04257]
  PDE1C (104654225): calcium/calmodulin-dependent 3',5'-cyclic nucleotide phosphodiesterase 1C isoform X1 [K13755; EC 3.1.4.17]
  104654297: olfactory receptor [K04257]
  104654301: olfactory receptor [K04257]
  104654533: olfactory receptor [K04257]
  104654534: olfactory receptor [K04257]
  104654535: olfactory receptor [K04257]
  104654536: olfactory receptor [K04257]
  104654537: olfactory receptor [K04257]
  104654538: olfactory receptor [K04257]
  104654539: olfactory receptor [K04257]
  104654540: olfactory receptor [K04257]
  104654544: olfactory receptor [K04257]
  PRKG2 (104654813): cGMP-dependent protein kinase 2 isoform X1 [K19477; EC 2.7.11.12]
  104654849: olfactory receptor [K04257]
  104654854: olfactory receptor [K04257]
  104654855: olfactory receptor [K04257]
  104654869: olfactory receptor [K04257]
  104656249: olfactory receptor [K04257]
  104656250: olfactory receptor [K04257]
  104656298: olfactory receptor [K04257]
  104656300: olfactory receptor [K04257]
  104656372: olfactory receptor [K04257]
  104656374: olfactory receptor [K04257]
  104656375: olfactory receptor [K04257]
  104656376: olfactory receptor [K04257]
  104656377: olfactory receptor [K04257]
  104656378: olfactory receptor [K04257]
  104656380: olfactory receptor [K04257]
  104656381: olfactory receptor [K04257]
  104656382: olfactory receptor [K04257]
  104656387: olfactory receptor [K04257]
  104656388: olfactory receptor [K04257]
  104656391: olfactory receptor [K04257]
  104656395: olfactory receptor [K04257]
  104656749: olfactory receptor [K04257]
  104656752: olfactory receptor [K04257]
  104656754: olfactory receptor [K04257]
  104656772: olfactory receptor [K04257]
  104656871: calmodulin-like [K02183]
  104657024: olfactory receptor [K04257]
  104657026: olfactory receptor [K04257]
  104657027: olfactory receptor [K04257]
  104657029: olfactory receptor [K04257]
  104657037: olfactory receptor [K04257]
  104657038: olfactory receptor [K04257]
  104657041: olfactory receptor [K04257]
  104657383: olfactory receptor [K04257]
  104657384: olfactory receptor [K04257]
  104657386: olfactory receptor [K04257]
  104657387: olfactory receptor [K04257]
  104657388: olfactory receptor [K04257]
  104657697: olfactory receptor [K04257]
  104657698: olfactory receptor [K04257]
  104657699: olfactory receptor [K04257]
  104657701: olfactory receptor [K04257]
  104657702: olfactory receptor [K04257]
  104657877: olfactory receptor [K04257]
  104657878: olfactory receptor [K04257]
  104657886: olfactory receptor [K04257]
  ADCY3 (104658457): adenylate cyclase type 3 isoform X1 [K08043; EC 4.6.1.1]
  CNGA2 (104658538): cyclic nucleotide-gated olfactory channel [K04949]
  104658784: olfactory receptor [K04257]
  104658785: olfactory receptor [K04257]
  104659291: olfactory receptor [K04257]
  104659402: olfactory receptor [K04257]
  OR2B3 (104659421): olfactory receptor [K04257]
  104659508: olfactory receptor [K04257]
  SLC8A3 (104659649): sodium/calcium exchanger 3 isoform X1 [K05849]
  104659714: olfactory receptor [K04257]
  104659715: olfactory receptor [K04257]
  104660224: olfactory receptor [K04257]
  104660374: olfactory receptor [K04257]
  104660375: olfactory receptor [K04257]
  104660377: olfactory receptor [K04257]
  104660378: olfactory receptor [K04257]
  104660380: olfactory receptor [K04257]
  104660383: olfactory receptor [K04257]
  104660384: olfactory receptor [K04257]
  104660423: olfactory receptor [K04257]
  104660452: olfactory receptor [K04257]
  104660454: olfactory receptor [K04257]
  104660938: olfactory receptor [K04257]
  104661010: olfactory receptor [K04257]
  104661028: olfactory receptor [K04257]
  104661033: olfactory receptor [K04257]
  104661051: LOW QUALITY PROTEIN: cAMP-dependent protein kinase catalytic subunit alpha [K04345; EC 2.7.11.11]
  104661136: olfactory receptor [K04257]
  CNGA3 (104661476): cyclic nucleotide-gated cation channel alpha-3 isoform X1 [K04950]
  GUCY2D (104661674): retinal guanylyl cyclase 1 [K12321; EC 4.6.1.2]
  104661904: olfactory receptor [K04257]
  104662055: calmodulin [K02183]
  PRKACG (104662061): cAMP-dependent protein kinase catalytic subunit gamma isoform X1 [K04345; EC 2.7.11.11]
  104662332: olfactory receptor [K04257]
  104662334: olfactory receptor [K04257]
  104662335: olfactory receptor [K04257]
  104662336: olfactory receptor [K04257]
  104662337: olfactory receptor [K04257]
  104662338: olfactory receptor [K04257]
  104662342: olfactory receptor [K04257]
  104662344: olfactory receptor [K04257]
  104662346: olfactory receptor [K04257]
  CALML4 (104662590): LOW QUALITY PROTEIN: calmodulin-like protein 4 [K02183]
  104663009: olfactory receptor [K04257]
  SLC8A1 (104663033): sodium/calcium exchanger 1 isoform X1 [K05849]
  ARRB2 (104663095): beta-arrestin-2 isoform X4 [K04439]
  CALM2 (104663170): calmodulin-2 [K02183]
  104663383: olfactory receptor [K04257]
  104663395: olfactory receptor [K04257]
  104663396: olfactory receptor [K04257]
  104663397: olfactory receptor [K04257]
  104663398: olfactory receptor [K04257]
  104663402: olfactory receptor [K04257]
  104663404: olfactory receptor [K04257]
  104663445: olfactory receptor [K04257]
  CNGB1 (104664064): cyclic nucleotide-gated cation channel beta-1 [K04952]
  GRK2 (104664749): beta-adrenergic receptor kinase 1 isoform X1 [K00910; EC 2.7.11.15]
  CALML5 (104664834): calmodulin-like protein 5 [K02183]
  CALML3 (104664835): calmodulin-like protein 3 [K02183]
  ARRB1 (104665104): beta-arrestin-1 isoform X1 [K04439]
  PDE2A (104665149): cGMP-dependent 3',5'-cyclic phosphodiesterase isoform X1 [K18283; EC 3.1.4.17]
  104665177: olfactory receptor [K04257]
  104665180: olfactory receptor [K04257]
  104665181: olfactory receptor [K04257]
  104665183: olfactory receptor [K04257]
  104665185: olfactory receptor [K04257]
  104665186: olfactory receptor [K04257]
  104665190: olfactory receptor [K04257]
  104665202: olfactory receptor [K04257]
  104665213: olfactory receptor [K04257]
  104665214: olfactory receptor [K04257]
  104665216: olfactory receptor [K04257]
  104665217: olfactory receptor [K04257]
  104665805: olfactory receptor [K04257]
  PDE1A (104666593): calcium/calmodulin-dependent 3',5'-cyclic nucleotide phosphodiesterase 1A isoform X3 [K13755; EC 3.1.4.17]
  104667054: olfactory receptor [K04257]
  104667500: olfactory receptor [K04257]
  104667533: olfactory receptor [K04257]
  104667622: olfactory receptor [K04257]
  104667682: olfactory receptor [K04257]
  104668189: olfactory receptor [K04257]
  104668191: olfactory receptor [K04257]
  104669017: olfactory receptor [K04257]
  104669063: olfactory receptor [K04257]
  104669064: olfactory receptor [K04257]
  104669207: olfactory receptor [K04257]
  104669820: olfactory receptor [K04257]
  104669821: olfactory receptor [K04257]
  CAMK2G (104669984): calcium/calmodulin-dependent protein kinase type II subunit gamma isoform X1 [K04515; EC 2.7.11.17]
  104670012: olfactory receptor [K04257]
  104670016: olfactory receptor [K04257]
  GNAL (104670245): guanine nucleotide-binding protein G(olf) subunit alpha [K04633]
  CAMK2A (104670410): calcium/calmodulin-dependent protein kinase type II subunit alpha isoform X1 [K04515; EC 2.7.11.17]
  CALM1 (104670544): calmodulin-1 [K02183]
  PDE1B (104670555): calcium/calmodulin-dependent 3',5'-cyclic nucleotide phosphodiesterase 1B isoform X1 [K13755; EC 3.1.4.17]
  104670779: olfactory receptor [K04257]
  104670780: olfactory receptor [K04257]
  104670781: olfactory receptor [K04257]
  104670782: olfactory receptor [K04257]
  104670783: olfactory receptor [K04257]
  104670784: olfactory receptor [K04257]
  104670785: olfactory receptor [K04257]
  NCALD (104670833): neurocalcin-delta [K19695]
  104670835: olfactory receptor [K04257]
  104670844: olfactory receptor [K04257]
  CAMK2B (104671146): calcium/calmodulin-dependent protein kinase type II subunit beta isoform X1 [K04515; EC 2.7.11.17]
  104671203: olfactory receptor [K04257]
  GNG7 (104671381): guanine nucleotide-binding protein G(I)/G(S)/G(O) subunit gamma-7 [K04543]
  104671505: olfactory receptor [K04257]
  104671506: olfactory receptor [K04257]
  104671522: olfactory receptor [K04257]
  RGS2 (104671897): regulator of G-protein signaling 2 [K18154]
  GRK3 (104671949): beta-adrenergic receptor kinase 2 isoform X1 [K00910; EC 2.7.11.15]
  104672307: olfactory receptor [K04257]
  104672326: olfactory receptor [K04257]
  104672344: olfactory receptor [K04257]
  104672608: olfactory receptor [K04257]
  104672634: olfactory receptor [K04257]
  104672787: olfactory receptor [K04257]
  104672883: olfactory receptor [K04257]
  104672884: olfactory receptor [K04257]
  104672886: olfactory receptor [K04257]
  104672887: olfactory receptor [K04257]
  104672889: olfactory receptor [K04257]
  104672890: olfactory receptor [K04257]
  104672891: olfactory receptor [K04257]
  104673103: olfactory receptor [K04257]
  104673104: olfactory receptor [K04257]
  104673105: olfactory receptor [K04257]
  104673106: olfactory receptor [K04257]
  104673107: olfactory receptor [K04257]
  104673108: olfactory receptor [K04257]
  104673109: olfactory receptor [K04257]
  104673110: olfactory receptor [K04257]
  104673111: olfactory receptor [K04257]
  104673112: olfactory receptor [K04257]
  104673113: olfactory receptor [K04257]
  104673130: olfactory receptor [K04257]
  104673133: olfactory receptor [K04257]
  104673135: olfactory receptor [K04257]
  104673136: olfactory receptor [K04257]
  104673139: olfactory receptor [K04257]
  104673142: olfactory receptor [K04257]
  104673143: olfactory receptor [K04257]
  104673144: olfactory receptor [K04257]
  104673145: olfactory receptor [K04257]
  104673146: olfactory receptor [K04257]
  SLC8A2 (104673384): sodium/calcium exchanger 2 isoform X1 [K05849]
  CALM3 (104673406): calmodulin-3 [K02183]
  104673576: olfactory receptor [K04257]
  104673639: olfactory receptor [K04257]
  104673718: olfactory receptor [K04257]
  104673721: olfactory receptor [K04257]
  104673722: olfactory receptor [K04257]
  104674012: olfactory receptor [K04257]
  104674030: olfactory receptor [K04257]
  104674031: olfactory receptor [K04257]
  104674128: olfactory receptor [K04257]
  104674164: olfactory receptor [K04257]
  104674211: calmodulin-alpha-like [K02183]
  104674913: olfactory receptor [K04257]
  104674927: olfactory receptor [K04257]
  104674932: olfactory receptor [K04257]
  104674933: olfactory receptor [K04257]
  104674934: olfactory receptor [K04257]
  104674935: olfactory receptor [K04257]
  104674936: olfactory receptor [K04257]
  104674937: olfactory receptor [K04257]
  104674938: olfactory receptor [K04257]
  104674941: olfactory receptor [K04257]
  104674942: olfactory receptor [K04257]
  104674946: olfactory receptor [K04257]
  104674953: olfactory receptor [K04257]
  104674954: olfactory receptor [K04257]
  104674956: olfactory receptor [K04257]
  104674993: olfactory receptor [K04257]
  104674994: olfactory receptor [K04257]
  104675855: olfactory receptor [K04257]
  CAMK2D (104676623): calcium/calmodulin-dependent protein kinase type II subunit delta isoform X1 [K04515; EC 2.7.11.17]
  PRKG1 (104676729): cGMP-dependent protein kinase 1 isoform X1 [K07376; EC 2.7.11.12]
  104676761: olfactory receptor [K04257]
  104676762: olfactory receptor [K04257]
  104676763: olfactory receptor [K04257]
  104676767: olfactory receptor [K04257]
  104676853: olfactory receptor [K04257]
  104676929: olfactory receptor [K04257]
  104676930: olfactory receptor [K04257]
  104676932: olfactory receptor [K04257]
  104677200: olfactory receptor [K04257]
  104677201: olfactory receptor [K04257]
  104677205: olfactory receptor [K04257]
  104677206: olfactory receptor [K04257]
  104677241: olfactory receptor [K04257]
  104677242: olfactory receptor [K04257]
  104677243: olfactory receptor [K04257]
  104677244: olfactory receptor [K04257]
  104677245: olfactory receptor [K04257]
  104677246: olfactory receptor [K04257]
  104677247: olfactory receptor [K04257]
  104677254: olfactory receptor [K04257]
  104677255: olfactory receptor [K04257]
  104677268: olfactory receptor [K04257]
  104677269: olfactory receptor [K04257]
  104677288: olfactory receptor [K04257]
  104677448: olfactory receptor [K04257]
  104677449: olfactory receptor [K04257]
  104677451: olfactory receptor [K04257]
  PRKACB (104677489): cAMP-dependent protein kinase catalytic subunit beta isoform X1 [K04345; EC 2.7.11.11]
  104677518: olfactory receptor [K04257]
  104677671: olfactory receptor [K04257]
  104677673: olfactory receptor [K04257]
  104677674: olfactory receptor [K04257]
  104677675: olfactory receptor [K04257]
  104677676: olfactory receptor [K04257]
  104677677: olfactory receptor [K04257]
  104677678: olfactory receptor [K04257]
  104677691: olfactory receptor [K04257]
  104677693: olfactory receptor [K04257]
  104678124: olfactory receptor [K04257]
  104678132: olfactory receptor [K04257]
  104678140: olfactory receptor [K04257]
  104678148: olfactory receptor [K04257]
  104678157: olfactory receptor [K04257]
  104678161: olfactory receptor [K04257]
  104678170: olfactory receptor [K04257]
  104678186: olfactory receptor [K04257]
  104678187: olfactory receptor [K04257]
  104678189: olfactory receptor [K04257]
  104678192: olfactory receptor [K04257]
  104678194: olfactory receptor [K04257]
  104678195: olfactory receptor [K04257]
  104678198: olfactory receptor [K04257]
  104678204: olfactory receptor [K04257]
  104678214: olfactory receptor [K04257]
  104678223: olfactory receptor [K04257]
  104678233: olfactory receptor [K04257]
  104678242: olfactory receptor [K04257]
  104678265: olfactory receptor [K04257]
  104678283: olfactory receptor [K04257]
  104678284: olfactory receptor [K04257]
  CNGA4 (104678288): cyclic nucleotide-gated cation channel alpha-4 [K04951]
  104678308: olfactory receptor [K04257]
  104678310: olfactory receptor [K04257]
  104678311: olfactory receptor [K04257]
  SLC24A4 (104679042): sodium/potassium/calcium exchanger 4 [K13752]
  104679148: olfactory receptor [K04257]
  104679159: olfactory receptor [K04257]
  104679161: olfactory receptor [K04257]
  104679435: olfactory receptor [K04257]
  104679436: olfactory receptor [K04257]
  104679438: olfactory receptor [K04257]
  104679439: olfactory receptor [K04257]
  104679440: olfactory receptor [K04257]
  104679441: olfactory receptor [K04257]
  104679442: olfactory receptor [K04257]
  104679456: olfactory receptor [K04257]
  ANO2 (104680136): anoctamin-2 [K19497]
  104680413: olfactory receptor [K04257]
  104680414: olfactory receptor [K04257]
  104680741: calmodulin-alpha-like [K02183]
  104681130: olfactory receptor [K04257]
  104681131: olfactory receptor [K04257]
  104681134: olfactory receptor [K04257]
  104681135: olfactory receptor [K04257]
  104681136: olfactory receptor [K04257]
  104681137: olfactory receptor [K04257]
  104681138: olfactory receptor [K04257]
  104681140: olfactory receptor [K04257]
  104681141: olfactory receptor [K04257]
  104681143: olfactory receptor [K04257]
  104681144: olfactory receptor [K04257]
  104681145: olfactory receptor [K04257]
  104681146: olfactory receptor [K04257]
  104681147: olfactory receptor [K04257]
  104681148: olfactory receptor [K04257]
  104681155: olfactory receptor [K04257]
  104681156: olfactory receptor [K04257]
  104681158: olfactory receptor [K04257]
  104681159: olfactory receptor [K04257]
  104681460: olfactory receptor [K04257]
  104681934: olfactory receptor [K04257]
  104681968: olfactory receptor [K04257]
  104681969: olfactory receptor [K04257]
  104681970: olfactory receptor [K04257]
  104682280: olfactory receptor [K04257]
  104682284: olfactory receptor [K04257]
  104682285: olfactory receptor [K04257]
  104682286: olfactory receptor [K04257]
  104682292: olfactory receptor [K04257]
  104682295: olfactory receptor [K04257]
  104682641: olfactory receptor [K04257]
  104682642: olfactory receptor [K04257]
  104682644: olfactory receptor [K04257]
  104682647: olfactory receptor [K04257]
  104682648: olfactory receptor [K04257]
  104682650: olfactory receptor [K04257]
  104682652: olfactory receptor [K04257]
  115892031: olfactory receptor [K04257]
  115893452: olfactory receptor [K04257]
  115893488: olfactory receptor [K04257]
  115893625: olfactory receptor [K04257]
  115893627: olfactory receptor [K04257]
  115893631: olfactory receptor [K04257]
  115893654: olfactory receptor [K04257]
  GNG13 (115895307): guanine nucleotide-binding protein G(I)/G(S)/G(O) subunit gamma-13 [K04547]
  115897424: olfactory receptor [K04257]
  115897462: olfactory receptor [K04257]
  115898359: olfactory receptor [K04257]
  115898381: olfactory receptor [K04257]
  115898993: olfactory receptor [K04257]
  115899004: olfactory receptor [K04257]
  115899139: olfactory receptor [K04257]

Compounds on the reference map, across all species
AMP; Calcium cation; GMP; Potassium cation; 3',5'-Cyclic AMP; Cl-; 3',5'-Cyclic GMP; Sodium cation

Related pathways
  Purine metabolism; cAMP signaling pathway
